Organism: Lotus japonicus
Source: MapMan bin assignment (PLAZA 5.0)

Genes assigned to this bin (2):
- Lj3g0025144
- Lj1g0008302

MapMan bin: Vesicle trafficking > post-Golgi trafficking > vesicle tethering > RAB5-RAB7-dependent pathway > RAB5 nucleotide exchange factor (VPS9)
Identifier: 22.3.4.5.2
Parent bin: Vesicle trafficking > post-Golgi trafficking > vesicle tethering > RAB5-RAB7-dependent pathway
